EMBL GEMs Marinomonas profundimaris D104: Transport
Organism: Marinomonas profundimaris D104
78 reactions and 98 genes.
The model file names no subsystems; reactions are grouped by the subsystem or pathway that their identifiers have in BiGG, VMH, KEGG or MetaCyc, so a group may be only a fragment of its pathway.

1. 2 Phosphoglycolate transport inout via proton symport
   H+ [extracellular space] + 2-Phosphoglycolate [extracellular space] ⇌ 2-Phosphoglycolate [cytosol] + H+ [cytosol]

2. 3  AMP transport inout via proton symport
   3'-AMP [extracellular space] + H+ [extracellular space] ⇌ H+ [cytosol] + 3'-AMP [cytosol]

3. 3  CMP transport in via proton symport
   3'-cmp [extracellular space] + H+ [extracellular space] ⇌ H+ [cytosol] + 3'-cmp [cytosol]

4. Guanosine 3  phsophate transport inout via proton symport
   3'-GMP [extracellular space] + H+ [extracellular space] ⇌ H+ [cytosol] + 3'-GMP [cytosol]

5. 3  UMP transport in via proton symport
   3'-UMP [extracellular space] + H+ [extracellular space] ⇌ H+ [cytosol] + 3'-UMP [cytosol]

6. 4-hydroxy-L-threonine transport
   4-Hydroxy-L-threonine [extracellular space] ⇌ 4-Hydroxy-L-threonine [periplasm]
   Genes: WP_024024077.1

7. L asparagine reversible transport via proton symport
   L-Asparagine [extracellular space] + H+ [extracellular space] ⇌ L-Asparagine [cytosol] + H+ [cytosol]

8. Beta Alanine transport in via proton symport
   Beta-Alanine [extracellular space] + H+ [extracellular space] → Beta-Alanine [cytosol] + H+ [cytosol]
   Genes: WP_024025197.1

9. Cadminum transport out via antiport
   Cadmium [cytosol] + H+ [extracellular space] + Potassium [extracellular space] → H+ [cytosol] + Potassium [cytosol] + Cadmium [extracellular space]

10. Cobalt (Co+2) transport via diffusion (extracellular to cytoplasm)
   Co2+ [cytosol] ⇌ Co2+ [extracellular space]
   Genes: WP_084546045.1

11. D-alanine transport via proton symport
   D-Alanine [extracellular space] + H+ [extracellular space] ⇌ D-Alanine [cytosol] + H+ [cytosol]
   Genes: WP_024023030.1 or WP_024024352.1 or WP_024025292.1

12. Dextrin transport in via proton symport
   H+ [extracellular space] + Dextrin [extracellular space] → H+ [cytosol] + Dextrin [cytosol]

13. D-serine transport via proton symport
   H+ [extracellular space] + D-Serine [extracellular space] ⇌ H+ [cytosol] + D-Serine [cytosol]
   Genes: WP_024025292.1

14. 1-deoxy-d-xyluose transport
   1-deoxy-D-xylulose [extracellular space] ⇌ 1-deoxy-D-xylulose [periplasm]
   Genes: WP_024024077.1

15. Ethanolamine transport inout via proton symport
   Ethanolamine [extracellular space] + H+ [extracellular space] → Ethanolamine [cytosol] + H+ [cytosol]
   Genes: WP_024023810.1

16. Iron (II) transport via ABC system
   ATP [cytosol] + H2O [cytosol] + Fe2+ [extracellular space] → ADP [cytosol] + Fe2+ [cytosol] + H+ [cytosol] + Phosphate [cytosol]
   Genes: WP_024023375.1

17. Iron  III  dicitrate transport via ABC system
   ATP [cytosol] + H2O [cytosol] + 2 Citrate [extracellular space] + Fe3+ [extracellular space] → ADP [cytosol] + 2 Citrate [cytosol] + Fe3+ [cytosol] + H+ [cytosol] + Phosphate [cytosol]
   Genes: WP_020745975.1

18. Formate transport in via proton symport
   Formate [extracellular space] + H+ [extracellular space] → Formate [cytosol] + H+ [cytosol]
   Genes: WP_031215074.1

19. D-fructose transport via PEP:Pyr PTS
   Phosphoenolpyruvate [cytosol] + D-Fructose [extracellular space] → D-Fructose 1-phosphate [cytosol] + Pyruvate [cytosol]
   Genes: WP_024023062.1 or (WP_024023061.1 and WP_024023062.1 and WP_024023456.1)

20. Fumarate reversible transport via symport
   Fumarate [extracellular space] + H+ [extracellular space] ⇌ Fumarate [cytosol] + H+ [cytosol]
   Genes: WP_024024457.1 or WP_024025587.1

21. D galactose transport in via proton symport
   D-Galactose [extracellular space] + H+ [extracellular space] → D-Galactose [cytosol] + H+ [cytosol]
   Genes: WP_024023443.1 or WP_024025686.1

22. D-glucose transport via ABC system, EC 3.6.3.17
   ATP [cytosol] + H2O [cytosol] + D-Glucose [extracellular space] → ADP [cytosol] + D-Glucose [cytosol] + H+ [cytosol] + Phosphate [cytosol]
   Genes: WP_024023760.1 and WP_024024397.1 and WP_024024398.1

23. L-glutamine transport via ABC system, EC 3.6.3.21
   ATP [cytosol] + H2O [cytosol] + L-Glutamine [extracellular space] → ADP [cytosol] + L-Glutamine [cytosol] + H+ [cytosol] + Phosphate [cytosol]
   Genes: (WP_024023826.1 and WP_024024298.1 and WP_024024299.1) or (WP_024024516.1 and WP_024025616.1 and WP_084546004.1)

24. L-glutamate transport via ABC system, EC 3.6.3.21
   ATP [cytosol] + H2O [cytosol] + L-Glutamate [extracellular space] → ADP [cytosol] + L-Glutamate [cytosol] + H+ [cytosol] + Phosphate [cytosol]
   Genes: WP_024024299.1 and WP_031215176.1

25. L glutamate transport via proton symport  reversible
   L-Glutamate [extracellular space] + H+ [extracellular space] ⇌ L-Glutamate [cytosol] + H+ [cytosol]
   Genes: WP_024024457.1

26. Glucan transport via ATP transporter
   ATP [cytosol] + H2O [cytosol] + Beta-1,3/1,4-glucan (Barley, n=6, Glc beta1->3,4 Glc) [extracellular space] → ADP [cytosol] + H+ [cytosol] + Phosphate [cytosol] + Beta-1,3/1,4-glucan (Barley, n=6, Glc beta1->3,4 Glc) [cytosol]

27. Glucan transport via ATP transporter
   ATP [cytosol] + H2O [cytosol] + Beta-1,3/1,4-glucan (Barley, n=4, Glc beta1->3,4 Glc) [extracellular space] → ADP [cytosol] + H+ [cytosol] + Phosphate [cytosol] + Beta-1,3/1,4-glucan (Barley, n=4, Glc beta1->3,4 Glc) [cytosol]

28. Na+/glutamate symport
   L-Glutamate [extracellular space] + Sodium [extracellular space] → L-Glutamate [cytosol] + Sodium [cytosol]
   Genes: WP_024024457.1

29. Glycerol 3 phosphate transport in via proton symport
   Glycerol 3-phosphate [extracellular space] + H+ [extracellular space] → Glycerol 3-phosphate [cytosol] + H+ [cytosol]
   Genes: WP_024022341.1

30. Glycine transport via ABC system
   ATP [cytosol] + H2O [cytosol] + Glycine [periplasm] → ADP [cytosol] + Glycine [cytosol] + H+ [cytosol] + Phosphate [cytosol]
   Genes: WP_024024221.1 and WP_024024222.1 and WP_024024223.1 and WP_024024224.1

31. Glycine betaine transport via ABC system
   ATP [cytosol] + H2O [cytosol] + Glycine betaine [extracellular space] → ADP [cytosol] + Glycine betaine [cytosol] + H+ [cytosol] + Phosphate [cytosol]
   Genes: WP_024024461.1 and WP_024025074.1 and WP_024025075.1

32. Glycine betaine transport via proton symport, reversible
   Glycine betaine [extracellular space] + H+ [extracellular space] ⇌ Glycine betaine [cytosol] + H+ [cytosol]
   Genes: WP_024023588.1

33. Sn-Glycerol 3-phosphate transport via ABC system, EC 3.6.3.20
   ATP [cytosol] + H2O [cytosol] + Glycerol 3-phosphate [extracellular space] → ADP [cytosol] + Glycerol 3-phosphate [cytosol] + H+ [cytosol] + Phosphate [cytosol]
   Genes: WP_024023760.1 and WP_024023761.1 and WP_024023762.1 and WP_024023763.1

34. Hexadecanoate transport via proton symport
   H+ [extracellular space] + Hexadecanoate (n-C16:0) [extracellular space] → H+ [cytosol] + Hexadecanoate (n-C16:0) [cytosol]
   Genes: WP_024024037.1

35. Hexadecanoate transport via proton symport
   H+ [periplasm] + Hexadecanoate (n-C16:0) [periplasm] → H+ [cytosol] + Hexadecanoate (n-C16:0) [cytosol]
   Genes: WP_024024037.1 or WP_024025518.1

36. Hexanesulfonate transport via ABC system
   ATP [cytosol] + H2O [cytosol] + Hexanesulfonate [extracellular space] → ADP [cytosol] + H+ [cytosol] + Phosphate [cytosol] + Hexanesulfonate [cytosol]
   Genes: WP_024022652.1 and WP_031214417.1 and WP_031214418.1

37. Mercury transport
   Hg2+ [extracellular space] ⇌ Hg2+ [cytosol]

38. Lactose transport via ABC system (import)
   ATP [cytosol] + H2O [cytosol] + Lactose [extracellular space] → ADP [cytosol] + H+ [cytosol] + Lactose [cytosol] + Phosphate [cytosol]
   Genes: WP_024023616.1 and WP_024023619.1 and WP_051997751.1

39. Laminoribiose transport via ABC-transporter
   ATP [cytosol] + H2O [cytosol] + Laminaribiose [extracellular space] → ADP [cytosol] + H+ [cytosol] + Phosphate [cytosol] + Laminaribiose [cytosol]

40. L lysine transport out via proton antiport reversible
   L-Lysine [cytosol] + H+ [extracellular space] → H+ [cytosol] + L-Lysine [extracellular space]
   Genes: WP_024023935.1

41. L malate reversible transport via proton symport
   H+ [extracellular space] + L-Malate [extracellular space] ⇌ H+ [cytosol] + L-Malate [cytosol]
   Genes: WP_024024457.1 or WP_024025587.1

42. Namalate symporter
   L-Malate [extracellular space] + Sodium [extracellular space] → L-Malate [cytosol] + Sodium [cytosol]
   Genes: WP_024022605.1

43. Maltose transport via ABC system, EC 3.6.3.19
   ATP [cytosol] + H2O [cytosol] + Maltose [extracellular space] → ADP [cytosol] + H+ [cytosol] + Maltose [cytosol] + Phosphate [cytosol]
   Genes: (WP_024023760.1 and WP_024024397.1 and WP_024024398.1) or (WP_024023870.1 and WP_024024975.1 and WP_024024977.1)

44. MALTHPabc
   ATP [cytosol] + H2O [cytosol] + Maltoheptaose [extracellular space] → ADP [cytosol] + H+ [cytosol] + Maltoheptaose [cytosol] + Phosphate [cytosol]
   Genes: WP_024023760.1 and WP_024024397.1 and WP_024024398.1

45. D-mannose transport via PEP:Pyr PTS
   Phosphoenolpyruvate [cytosol] + D-Mannose [extracellular space] → D-Mannose 6-phosphate [cytosol] + Pyruvate [cytosol]
   Genes: WP_024023062.1

46. Magnesium transport in/out via permease (no H+)
   Magnesium [extracellular space] → Magnesium [cytosol]
   Genes: WP_031214508.1 or WP_084546045.1 or WP_084546060.1

47. Methanesulfonate transport via ABC system
   ATP [cytosol] + H2O [cytosol] + Methanesulfonate [extracellular space] → ADP [cytosol] + H+ [cytosol] + Methanesulfonate [cytosol] + Phosphate [cytosol]
   Genes: WP_024022652.1 and WP_031214417.1 and WP_031214418.1

48. NADH: quinone oxidoreductas, NQR-type
   4 H+ [cytosol] + Sodium [cytosol] + NADH [cytosol] + Ubiquinone-8 [cytosol] → NAD+ [cytosol] + Ubiquinol-8 [cytosol] + 3 H+ [periplasm] + Sodium [periplasm]
   Genes: WP_024022845.1 and WP_024022846.1 and WP_024022847.1 and WP_024022848.1 and WP_024022849.1 and WP_024022850.1

49. Sodium proton antiporter (H:NA is 2)
   Sodium [cytosol] + 2 H+ [extracellular space] → 2 H+ [cytosol] + Sodium [extracellular space]
   Genes: WP_024022474.1

50. Ammonia ireversible transport (periplasm)
   H+ [periplasm] + Ammonium [periplasm] → H+ [cytosol] + Ammonium [cytosol]
   Genes: WP_024023271.1 or WP_024024759.1

51. Nickel transport via ABC system, EC 3.6.3.24
   ATP [cytosol] + H2O [cytosol] + Nickel [extracellular space] → ADP [cytosol] + H+ [cytosol] + Nickel [cytosol] + Phosphate [cytosol]

52. O-antigen unit (O5) translocase
   H+ [periplasm] + Undecaprenyl diphosphate galactose-rhamnose-mannose-abequose-acetyl [cytosol] → H+ [cytosol] + Undecaprenyl diphosphate galactose-rhamnose-mannose-abequose-acetyl [periplasm]

53. O-antigen unit (O5) translocase
   Undecaprenyl diphosphate galactose-rhamnose-mannose-abequose-acetyl [periplasm] → Undecaprenyl diphosphate galactose-rhamnose-mannose-abequose-acetyl [extracellular space]

54. Octadecanoate transport via proton symport
   H+ [extracellular space] + Octadecanoate (n-C18:0) [extracellular space] → H+ [cytosol] + Octadecanoate (n-C18:0) [cytosol]
   Genes: WP_024024037.1

55. Octadecanoate transport via proton symport
   H+ [periplasm] + Octadecanoate (n-C18:0) [periplasm] → H+ [cytosol] + Octadecanoate (n-C18:0) [cytosol]
   Genes: WP_024024002.1

56. Octadecenoate transport via proton symport
   H+ [periplasm] + Octadecenoate (n-C18:1) [periplasm] → H+ [cytosol] + Octadecenoate (n-C18:1) [cytosol]
   Genes: WP_024024002.1

57. Phosphate transport in/out via three Na+ symporter
   3 Sodium [extracellular space] + Phosphate [extracellular space] → 3 Sodium [cytosol] + Phosphate [cytosol]
   Genes: WP_024024549.1

58. Putrescine transport via ABC system, EC 3.6.3.31
   ATP [cytosol] + H2O [cytosol] + Putrescine [extracellular space] → ADP [cytosol] + H+ [cytosol] + Phosphate [cytosol] + Putrescine [cytosol]
   Genes: WP_024022955.1 and WP_024022957.1 and WP_024022958.1 and WP_024022959.1

59. Agmatine/putrescine antiporter (periplasm)
   Putrescine [cytosol] + Agmatine [periplasm] ⇌ Agmatine [cytosol] + Putrescine [periplasm]
   Genes: WP_084545979.1

60. Raffinose transport in via proton symport
   H+ [extracellular space] + Raffinose [extracellular space] → H+ [cytosol] + Raffinose [cytosol]

61. D-ribose transport via ABC system, EC 3.6.3.17
   ATP [cytosol] + H2O [cytosol] + D-Ribose [extracellular space] → ADP [cytosol] + H+ [cytosol] + Phosphate [cytosol] + D-Ribose [cytosol]
   Genes: (WP_024023760.1 and WP_024024397.1 and WP_024024398.1) or (WP_024023159.1 and WP_024023160.1 and WP_024023161.1 and WP_024023162.1)

62. Ferredoxin:NAD oxidoreductase ( 2 protons traslocation)
   3 H+ [cytosol] + NAD+ [cytosol] + Ferredoxin (reduced form 4:2) [cytosol] → NADH [cytosol] + 2 H+ [extracellular space] + Ferredoxin (oxidized form 4:2) [cytosol]
   Genes: WP_024022433.1 and WP_024022434.1 and WP_024022435.1 and WP_024022436.1 and WP_024022437.1 and WP_051997723.1

63. Sulfate transport in via proton symport
   H+ [extracellular space] + Sulfate [extracellular space] → H+ [cytosol] + Sulfate [cytosol]
   Genes: WP_024022934.1 or WP_024025223.1 or WP_036200806.1

64. Sulfur diffusion
   Sulfur [extracellular space] ⇌ Sulfur [cytosol]
   Genes: none (spontaneous)

65. Sucrose ABC transporter (periplasm)
   ATP [cytosol] + H2O [cytosol] + Sucrose [periplasm] → ADP [cytosol] + H+ [cytosol] + Phosphate [cytosol] + Sucrose [cytosol]
   Genes: WP_024023595.1 and WP_024023596.1 and WP_024023597.1 and WP_024023617.1

66. Sulfate transport via ABC system, EC 3.6.3.25
   ATP [cytosol] + H2O [cytosol] + Sulfate [extracellular space] → ADP [cytosol] + H+ [cytosol] + Phosphate [cytosol] + Sulfate [cytosol]
   Genes: WP_024025223.1 or (WP_024023729.1 and WP_024023730.1 and WP_024023731.1 and WP_024023732.1)

67. Taurine transport via ABC system, EC 3.6.3.36
   ATP [cytosol] + H2O [cytosol] + Taurine [extracellular space] → ADP [cytosol] + H+ [cytosol] + Phosphate [cytosol] + Taurine [cytosol]
   Genes: WP_024022652.1 and WP_031214417.1 and WP_031214418.1

68. Thiamine transport via ABC system
   ATP [cytosol] + H2O [cytosol] + Thiamin [extracellular space] → ADP [cytosol] + H+ [cytosol] + Phosphate [cytosol] + Thiamin [cytosol]
   Genes: WP_024023209.1 and WP_051997736.1 and WP_084545995.1

69. Thymine transport inout via proton symport
   H+ [extracellular space] + Thymine [extracellular space] ⇌ H+ [cytosol] + Thymine [cytosol]

70. Trehalose  transport via ABC system
   ATP [cytosol] + H2O [cytosol] + Trehalose [extracellular space] → ADP [cytosol] + H+ [cytosol] + Phosphate [cytosol] + Trehalose [cytosol]
   Genes: WP_024023760.1 and WP_024024397.1 and WP_024024398.1

71. Thiosulfate transport via ABC system, EC 3.6.3.25
   ATP [cytosol] + H2O [cytosol] + Thiosulfate [extracellular space] → ADP [cytosol] + H+ [cytosol] + Phosphate [cytosol] + Thiosulfate [cytosol]
   Genes: WP_024025223.1 or (WP_024023729.1 and WP_024023730.1 and WP_024023731.1 and WP_024023732.1)

72. Tetradecanoate transport via proton symport
   H+ [extracellular space] + Tetradecanoate (n-C14:0) [extracellular space] → H+ [cytosol] + Tetradecanoate (n-C14:0) [cytosol]
   Genes: WP_024024037.1

73. Xylotriose ABC transport
   ATP [cytosol] + H2O [cytosol] + Xylotriose [extracellular space] → ADP [cytosol] + H+ [cytosol] + Phosphate [cytosol] + Xylotriose [cytosol]

74. D-xylose transport via ABC system
   ATP [cytosol] + H2O [cytosol] + D-Xylose [extracellular space] → ADP [cytosol] + H+ [cytosol] + Phosphate [cytosol] + D-Xylose [cytosol]
   Genes: (WP_024023760.1 and WP_024024397.1 and WP_024024398.1) or (WP_024023969.1 and WP_024023970.1 and WP_024023971.1)

75. Xylobiose ABC transport
   ATP [cytosol] + H2O [cytosol] + Xylobiose [extracellular space] → ADP [cytosol] + H+ [cytosol] + Phosphate [cytosol] + Xylobiose [cytosol]

76. D-xylose transport in via proton symport
   H+ [extracellular space] + D-Xylose [extracellular space] → H+ [cytosol] + D-Xylose [cytosol]
   Genes: WP_024022341.1

77. Copper transport via ABC system, EC 3.6.3.4
   ATP [cytosol] + H2O [cytosol] + Cu2+ [extracellular space] → ADP [cytosol] + Cu2+ [cytosol] + H+ [cytosol] + Phosphate [cytosol]

78. Copper export via ATPase, EC 3.6.3.4
   ATP [cytosol] + Cu2+ [cytosol] + H2O [cytosol] → ADP [cytosol] + H+ [cytosol] + Phosphate [cytosol] + Cu2+ [extracellular space]
   Genes: WP_024024985.1

Genes: WP_024024077.1, WP_084545979.1, WP_024025197.1, WP_084546045.1, WP_024024985.1, WP_024023030.1, WP_024024352.1, WP_024025292.1, WP_024023810.1, WP_024023375.1, WP_020745975.1, WP_031215074.1, WP_024023062.1, WP_024023061.1, WP_024023456.1, WP_024024457.1, WP_024025587.1, WP_024023443.1, WP_024025686.1, WP_024023760.1, WP_024024397.1, WP_024024398.1, WP_024023826.1, WP_024024298.1, WP_024024299.1, WP_024024516.1, WP_024025616.1, WP_084546004.1, WP_031215176.1, WP_024022341.1, WP_024024221.1, WP_024024222.1, WP_024024223.1, WP_024024224.1, WP_024024461.1, WP_024025074.1, WP_024025075.1, WP_024023588.1, WP_024023761.1, WP_024023762.1, WP_024023763.1, WP_024024037.1, WP_024025518.1, WP_024022652.1, WP_031214417.1, WP_031214418.1, WP_024023616.1, WP_024023619.1, WP_051997751.1, WP_024023935.1, WP_024022605.1, WP_024023870.1, WP_024024975.1, WP_024024977.1, WP_031214508.1, WP_084546060.1, WP_024022845.1, WP_024022846.1, WP_024022847.1, WP_024022848.1, WP_024022849.1, WP_024022850.1, WP_024022474.1, WP_024023271.1, WP_024024759.1, WP_024024002.1, WP_024024549.1, WP_024022955.1, WP_024022957.1, WP_024022958.1, WP_024022959.1, WP_024023159.1, WP_024023160.1, WP_024023161.1, WP_024023162.1, WP_024022433.1, WP_024022434.1, WP_024022435.1, WP_024022436.1, WP_024022437.1, WP_051997723.1, WP_024022934.1, WP_024025223.1, WP_036200806.1, WP_024023595.1, WP_024023596.1, WP_024023597.1, WP_024023617.1, WP_024023729.1, WP_024023730.1, WP_024023731.1, WP_024023732.1, WP_024023209.1, WP_051997736.1, WP_084545995.1, WP_024023969.1, WP_024023970.1, WP_024023971.1